# Fructose and mannose metabolism - Neodiprion fabricii
KEGG pathway nfb00051
Organism: Neodiprion fabricii (Eukaryotes > Animals > Insects > Hymenoptera)
Derived from the reference map by orthology, which does not show that the pathway is active here.
Class: Metabolism > Carbohydrate metabolism

GDP-Man biosynthesis, Man => GDP-Man (module M01015, complete in this genome)
(1) D-Mannose => D-Mannose 6-phosphate. ATP + D-Mannose <=> ADP + D-Mannose 6-phosphate (R01326, EC 2.7.1.1). Catalysed by hexokinase: 124180820, Hex-A (124184316).
(2) D-Mannose 6-phosphate <=> D-Mannose 1-phosphate (R01818, EC 5.4.2.8). Catalysed by phosphomannomutase: Pmm2 (124183574).
(3) D-Mannose 1-phosphate => GDP-mannose. GTP + D-Mannose 1-phosphate <=> Diphosphate + GDP-mannose (R00885, EC 2.7.7.13). Catalysed by mannose-1-phosphate guanylyltransferase: Gmppa (124179042), Gmppb (124181691).

GDP-L-Fuc biosynthesis, GDP-Man => GDP-L-Fuc (module M01016, complete in this genome)
(1) GDP-mannose => GDP-4-dehydro-6-deoxy-D-mannose. GDP-mannose <=> GDP-4-dehydro-6-deoxy-D-mannose + H2O (R00888, EC 4.2.1.47). Catalysed by GDPmannose 4,6-dehydratase: Gmd (124178762).
(2) GDP-4-dehydro-6-deoxy-D-mannose => GDP-L-fucose. GDP-L-fucose + NADP+ <=> GDP-4-dehydro-6-deoxy-D-mannose + NADPH + H+ (R05692, EC 1.1.1.271). Catalysed by GDP-L-fucose synthase: Gmer (124180022).

Further reactions
* D-Fructose 6-phosphate <=> D-Mannose 6-phosphate. D-Mannose 6-phosphate <=> D-Fructose 6-phosphate (R00772, EC 5.3.1.8). Catalysed by mannose-6-phosphate isomerase: Mpi (124183249).
* D-Fructose => D-Fructose 6-phosphate. ATP + D-Fructose <=> ADP + D-Fructose 6-phosphate (R00760, EC 2.7.1.1). Catalysed by hexokinase: 124180820, Hex-A.
* D-Fructose 6-phosphate => D-Fructose 1,6-bisphosphate. ATP + D-Fructose 6-phosphate <=> ADP + D-Fructose 1,6-bisphosphate (R00756, EC 2.7.1.11). Catalysed by 6-phosphofructokinase 1: Pfk (124176398).
* D-Fructose 1,6-bisphosphate => D-Fructose 6-phosphate. D-Fructose 1,6-bisphosphate + H2O <=> D-Fructose 6-phosphate + Orthophosphate (R00762, EC 3.1.3.11). Catalysed by fructose-1,6-bisphosphatase I: fbp (124183776).
* D-Fructose 1,6-bisphosphate <=> D-Glyceraldehyde 3-phosphate. D-Fructose 1,6-bisphosphate <=> Glycerone phosphate + D-Glyceraldehyde 3-phosphate (R01068, EC 4.1.2.13). Catalysed by fructose-bisphosphate aldolase, class I: 124178503, 124178504.
* D-Glyceraldehyde 3-phosphate <=> Glycerone phosphate (R01015, EC 5.3.1.1). Catalysed by triosephosphate isomerase (TIM): Tpi (124181535).
* beta-D-Fructose 2,6-bisphosphate => D-Fructose 6-phosphate. beta-D-Fructose 2,6-bisphosphate + H2O <=> D-Fructose 6-phosphate + Orthophosphate (R00763, EC 3.1.3.46). Catalysed by 6-phosphofructo-2-kinase / fructose-2,6-biphosphatase 1: 124174736; 6-phosphofructo-2-kinase / fructose-2,6-biphosphatase 2: Pfrx (124176769).
* D-Fructose => D-Fructose 1-phosphate. ATP + D-Fructose <=> ADP + D-Fructose 1-phosphate (R00866, EC 2.7.1.3). Catalysed by ketohexokinase: 124178073.
* D-Fructose 1-phosphate <=> Glycerone phosphate + D-Glyceraldehyde (R02568, EC 4.1.2.13). Catalysed by fructose-bisphosphate aldolase, class I: 124178503, 124178504.
* D-Sorbitol <=> D-Fructose. D-Sorbitol + NAD+ <=> D-Fructose + NADH + H+ (R00875, EC 1.1.1.14). Catalysed by L-iditol 2-dehydrogenase: 124178580.
* D-Sorbitol <=> alpha-D-Glucose. D-Sorbitol + NADP+ <=> alpha-D-Glucose + NADPH + H+ (R01787, EC 1.1.1.21). Catalysed by aldehyde reductase: 124185501, 124185502, 124185503, 124185504, 124185505.
* L-Fuconate => 2-Dehydro-3-deoxy-L-fuconate. L-Fuconate <=> 2-Dehydro-3-deoxy-L-fuconate + H2O (R03688, EC 4.2.1.68). Catalysed by L-fuconate dehydratase: 124181365.

Modules complete in this genome
* GDP-L-Fuc biosynthesis, GDP-Man => GDP-L-Fuc (M01016)
* GDP-Man biosynthesis, Man => GDP-Man (M01015)
* GDP-Man biosynthesis, Fru-6P => GDP-Man (M01000)
